A KEGG organism pathway
Organism: Desulfotomaculum nigrificans (Prokaryotes > Bacteria > Clostridia > Desulfotomaculum)
Projected from a reference pathway through KEGG orthologs, so not all of it need apply to this organism.
Only part of this genome's gene assignments is listed here.

[Reaction sequence 1 (genes listed for only part of it)]
(1) Pyruvate => (R)-2-Methylmalate. Reaction R07399.
(2) (R)-2-Methylmalate <=> 2-Methylmaleate. (R)-2-Methylmalate <=> 2-Methylmaleate + H2O (R03896, EC 4.2.1.35). Catalysed by 3-isopropylmalate/(R)-2-methylmalate dehydratase large subunit: Desca_0273, Desca_1728; 3-isopropylmalate/(R)-2-methylmalate dehydratase small subunit: Desca_0274, Desca_1727.
(3) 2-Methylmaleate <=> D-erythro-3-Methylmalate. 2-Methylmaleate + H2O <=> D-erythro-3-Methylmalate (R03898, EC 4.2.1.35). Catalysed by 3-isopropylmalate/(R)-2-methylmalate dehydratase large subunit: Desca_0273, Desca_1728; 3-isopropylmalate/(R)-2-methylmalate dehydratase small subunit: Desca_0274, Desca_1727.
(4) D-erythro-3-Methylmalate <=> 2-Oxobutanoate. 2-Oxobutanoate + CO2 + NADH + H+ <=> D-erythro-3-Methylmalate + NAD+ (R00994, EC 1.1.1.85). Catalysed by 3-isopropylmalate dehydrogenase: Desca_0275.

[Further reactions]
- Pyruvate => (S)-2-Acetolactate. (S)-2-Acetolactate + CO2 <=> 2 Pyruvate (R00226, EC 2.2.1.6). Catalysed by acetolactate synthase I/II/III large subunit: Desca_0268, Desca_0271; acetolactate synthase I/III small subunit: Desca_0269, Desca_0453.
- L-threo-3-Methylaspartate <=> L-Glutamate (R00262, EC 5.4.99.1). Catalysed by methylaspartate mutase sigma subunit: Desca_0601; methylaspartate mutase epsilon subunit: Desca_0603.
- Itaconate <=> Itaconyl-CoA. ATP + Itaconate + CoA <=> ADP + Orthophosphate + Itaconyl-CoA (R02404, EC 6.2.1.5). Catalysed by succinyl-CoA synthetase alpha subunit: Desca_1332; succinyl-CoA synthetase beta subunit: Desca_1331.
- L-threo-3-Methylaspartate => Mesaconate. L-threo-3-Methylaspartate <=> Mesaconate + Ammonia (R03696, EC 4.3.1.2). Catalysed by methylaspartate ammonia-lyase: Desca_0604.

This pathway is C5-Branched dibasic acid metabolism - Desulfotomaculum nigrificans.
KEGG pathway dca00660
Class: Metabolism > Carbohydrate metabolism
